Pathway: Regulation of actin cytoskeleton - Crotalus tigris (Tiger rattlesnake)
KEGG pathway ctig04810
Organism: Crotalus tigris (Tiger rattlesnake) (Eukaryotes > Animals > Reptiles > Squamata)
The steps and any description are KEGG's general ones. This genome's genes are matched to them by orthology.
Class: Cellular Processes > Cell motility

## Interactions and regulation (reference wiring, genes placed by orthology)
  1-Acyl-sn-glycerol 3-phosphate activates LPAR1 group (LPAR1, LPAR2, LPAR4, LPAR5, 120311042 [LPAR1], 120307578 [LPAR4]).
  LPAR1 group activates GNA12/GNA13.
  GNA12/GNA13 activates ARHGEF1/ARHGEF12.
  ARHGEF1/ARHGEF12 activates RHOA/120297613 [RHOA].
  RHOA/120297613 [RHOA] activates ROCK1/ROCK2 and DIAPH1/DIAPH2.
  RHOA/120297613 [RHOA] inhibits RAC1 group (RAC1, RAC2, RAC3, 120303014 [RAC2]).
  RAC1 group activates IQGAP1/IQGAP2/IQGAP3, BAIAP2/120304488 [BAIAP2] and PAK1 group (PAK1, PAK2, PAK3, PAK4, PAK5, 120301771 [PAK2], 120307664 [PAK6]).
  RAC1 group inhibits the complex of ABI2 + NCKAP1/NCKAP1L + CYFIP1/CYFIP2.
  PAK1 group phosphorylates ARHGEF6/ARHGEF7 and LIMK1/LIMK2.
  PAK1 group inhibits MYLK4 group (MYLK4, MYLK3, MYLK2, 120317501 [MYLK]) by phosphorylation.
  ARHGEF6/ARHGEF7 activates GIT1 and RAC1 group.
  ARHGEF6/ARHGEF7 inhibits ARHGEF1/ARHGEF12.
  GIT1 inhibits PXN.
  MYLK4 group phosphorylates MYL2 group (MYL2, MYL5, MYL7, MYL9, MYL10, MYL12B, MYL11).
  LIMK1/LIMK2 inhibits CFL2/CFL1 by phosphorylation.
  The complex of ABI2 + NCKAP1/NCKAP1L + CYFIP1/CYFIP2 inhibits the complex of WASF1 + BRK1.
  The complex of WASF1 + BRK1 activates ACTR2 group (ACTR2, ACTR3, ACTR3B, ARPC1A, ARPC1B, ARPC2, ARPC3, ARPC4, ARPC5L, ARPC5).
  BAIAP2/120304488 [BAIAP2] activates WASF2.
  WASF2 activates ACTR2 group.
  ROCK1/ROCK2 activates MYL2 group.
  ROCK1/ROCK2 phosphorylates SLC9A1, PIP5K1C group (PIP5K1C, PIP5K1B, PIP5K1A, PIP4K2A, PIP4K2C, PIKFYVE, 120297985 [PIP4K2], 120319656 [PIP4K2]) and LIMK1/LIMK2.
  ROCK1/ROCK2 inhibits PPP1CB group (PPP1CB, PPP1CA, PPP1CC, PPP1R12A, PPP1R12B, PPP1R12C) by phosphorylation.
  PIP5K1C group is linked to VCL and ACTN1/ACTN4 via 1-Phosphatidyl-D-myo-inositol 4,5-bisphosphate/1-Phosphatidyl-1D-myo-inositol 3,4-bisphosphate.
  SLC9A1 activates EZR/MSN/120311708 [RDX].
  PPP1CB group inhibits MYL2 group by dephosphorylation.
  DIAPH1/DIAPH2 activates PFN1 group (PFN1, PFN4, PFN3, PFN2).
  CXCL12 activates CXCR4.
  CXCR4 activates GNA12/GNA13.
  120311349 [INS] activates INSRR group (INSRR, EGFR, FGFR1, FGFR2, FGFR3, FGFR4, PDGFRA, PDGFRB).
  INSRR group activates SOS1/SOS2.
  SOS1/SOS2 activates HRAS group (HRAS, KRAS, NRAS, RRAS2, RRAS, MRAS, 120304533 [KRAS]).
  HRAS group activates ARAF group (ARAF, BRAF, RAF1, MOS), PIK3CB group (PIK3CB, PIK3CA, PIK3CD, PIK3R2, PIK3R1, 120299739 [PIK3CA_B_D], 120297322 [PIK3R1_2_3]) and ARHGEF6.
  ARAF group phosphorylates MAP2K1/MAP2K2.
  MAP2K1/MAP2K2 phosphorylates MAPK1/120304407 [ERK].
  MAPK1/120304407 [ERK] inhibits ROCK1/ROCK2 by phosphorylation.
  ARHGEF6 activates RAC1 group.
  EGF group (EGF, FGF1, FGF2, FGF5, FGF18, FGF8, FGF22, FGF10, FGF16, FGF20, FGF9, FGF7, FGF3, FGF4, FGF19, FGF21, PDGFA, PDGFB, PDGFD, PDGFC, 120312052 [PDGFC_D]) activates INSRR group.
  FN1 activates ITGA1 group (ITGA1, ITGA2, ITGA2B, ITGA3, ITGA4, ITGA5, ITGA6, ITGA7, ITGA8, ITGA9, ITGA10, ITGA11, ITGAV, ITGAL, ITGB1, ITGB2, ITGB3, ITGB4, ITGB5, ITGB6, ITGB7, ITGB8, 120302296 [ITGAM]).
  ITGA1 group activates SRC and the complex of CRKL/CRK/120302228 [CRK] + BCAR1 + PTK2.
  SRC phosphorylates ARHGAP35.
  ARHGAP35 inhibits RHOA/120297613 [RHOA].
  The complex of CRKL/CRK/120302228 [CRK] + BCAR1 + PTK2 activates DOCK1.
  DOCK1 activates RAC1 group.
  Acetylcholine activates BDKRB2 group (BDKRB2, CHRM2, CHRM3, CHRM4, CHRM5).
  BDKRB2 group activates GNG12.
  GNG12 activates FGD1/FGD3 and PAK1 group.
  FGD1/FGD3 activates CDC42.
  CDC42 activates PAK1 group, IQGAP1/IQGAP2/IQGAP3, DIAPH3 and WASL.
  DIAPH3 activates BAIAP2/120304488 [BAIAP2].
  BAIAP2/120304488 [BAIAP2] activates ENAH.
  WASL activates ACTR2 group.
  KNG1 activates BDKRB2 group.
  C5 group (C5, C6, C7, C8A, C8B, C8G, C9, 120302843 [C6], 120310040 [C9]) activates AKT1/AKT2/AKT3.
  AKT1/AKT2/AKT3 activates RGCC by phosphorylation.
  RGCC activates RHOA/120297613 [RHOA].
  VAV3 group (VAV3, VAV1, VAV2, TIAM1) is linked to PIK3CB group via Phosphatidylinositol-3,4,5-trisphosphate.
  VAV3 group activates RAC1 group.
  APC2/APC activates ARHGEF4/SPATA13.
  ARHGEF4/SPATA13 activates RAC1 group.
  ACTG1/ACTB/120305545 [ACTB_G1] binds ACTR2 group.
  CYRIA/CYRIB/120301027 [CYRI] inhibits RAC1 group.
  ACTG1/ACTB/120305545 [ACTB_G1] binds CFL2/CFL1, PFN1 group and TMSB4X/120310620 [TMSB4].
  SSH3/SSH1/120320186 [SSH] dephosphorylates CFL2/CFL1.
  MYH9 group (MYH9, MYH10, MYH11, 120304436 [MYH9s]) binds ACTG1/ACTB/120305545 [ACTB_G1] and MYL2 group.
  VCL is linked to PIP5K1C group via 1-Phosphatidyl-D-myo-inositol 4,5-bisphosphate/1-Phosphatidyl-1D-myo-inositol 3,4-bisphosphate.
  PIP5K1C group inhibits GSN/SCIN.

## Genes
  PIP5K1C (120310729): phosphatidylinositol 4-phosphate 5-kinase type-1 gamma isoform X1 [K00889; EC 2.7.1.68]
  PIP5K1B (120314361): phosphatidylinositol 4-phosphate 5-kinase type-1 beta isoform X1 [K00889; EC 2.7.1.68]
  PIP5K1A (120317219): phosphatidylinositol 4-phosphate 5-kinase type-1 alpha isoform X1 [K00889; EC 2.7.1.68]
  MYLK4 (120297265): myosin light chain kinase family member 4 isoform X1 [K00907; EC 2.7.11.18]
  MYLK3 (120312141): myosin light chain kinase 3 isoform X1 [K00907; EC 2.7.11.18]
  MYLK2 (120317336): myosin light chain kinase 2, skeletal\/cardiac muscle [K00907; EC 2.7.11.18]
  120317501: myosin light chain kinase, smooth muscle-like isoform X1 [K00907; EC 2.7.11.18]
  120297985: phosphatidylinositol 5-phosphate 4-kinase type-2 beta isoform X1 [K00920; EC 2.7.1.149]
  PIP4K2A (120302616): phosphatidylinositol 5-phosphate 4-kinase type-2 alpha isoform X1 [K00920; EC 2.7.1.149]
  PIP4K2C (120319362): phosphatidylinositol 5-phosphate 4-kinase type-2 gamma isoform X1 [K00920; EC 2.7.1.149]
  120319656: phosphatidylinositol 5-phosphate 4-kinase type-2 beta-like [K00920; EC 2.7.1.149]
  PIKFYVE (120312322): 1-phosphatidylinositol 3-phosphate 5-kinase isoform X1 [K00921; EC 2.7.1.150]
  120299739: phosphatidylinositol 4,5-bisphosphate 3-kinase catalytic subunit alpha isoform-like isoform X1 [K00922; EC 2.7.1.153]
  PIK3CB (120308507): phosphatidylinositol 4,5-bisphosphate 3-kinase catalytic subunit beta isoform isoform X1 [K00922; EC 2.7.1.153]
  PIK3CA (120313478): phosphatidylinositol 4,5-bisphosphate 3-kinase catalytic subunit alpha isoform [K00922; EC 2.7.1.153]
  PIK3CD (120319021): phosphatidylinositol 4,5-bisphosphate 3-kinase catalytic subunit delta isoform isoform X1 [K00922; EC 2.7.1.153]
  120314788: prothrombin-like isoform X1 [K01313; EC 3.4.21.5]
  APC2 (120310733): adenomatous polyposis coli protein 2 [K02085]
  APC (120318588): adenomatous polyposis coli protein isoform X1 [K02085]
  120297322: phosphoinositide-3-kinase regulatory subunit alpha/beta/delta [K02649]
  PIK3R2 (120305981): phosphatidylinositol 3-kinase regulatory subunit beta isoform X1 [K02649]
  PIK3R1 (120318076): phosphatidylinositol 3-kinase regulatory subunit alpha isoform X1 [K02649]
  HRAS (120302590): GTPase HRas [K02833]
  SOS1 (120297810): son of sevenless [K03099]
  SOS2 (120301817): son of sevenless [K03099]
  KNG1 (120298285): kininogen-1 isoform X1 [K03898]
  BDKRB2 (120313848): bradykinin receptor B2 [K03916]
  C5 (120300729): complement C5 [K03994]
  C6 (120302842): complement component 6 [K03995]
  120302843: complement component 6 [K03995]
  C7 (120302836): complement component 7 [K03996]
  C8A (120297395): complement component 8 subunit alpha [K03997]
  C8B (120297393): complement component 8 subunit beta [K03998]
  C8G (120308595): complement component 8 subunit gamma [K03999]
  C9 (120310039): complement component 9 [K04000]
  120310040: complement component 9 [K04000]
  CHRM2 (120314374): muscarinic acetylcholine receptor M2 [K04130]
  CHRM3 (120310248): muscarinic acetylcholine receptor M3 [K04131]
  CHRM4 (120314250): muscarinic acetylcholine receptor M4 [K04132]
  CHRM5 (120307183): muscarinic acetylcholine receptor M5 [K04133]
  CXCR4 (120307499): C-X-C chemokine receptor type 4 isoform X1 [K04189]
  120307578: lysophosphatidic acid receptor 4 [K04275]
  LPAR4 (120310393): lysophosphatidic acid receptor 4 [K04275]
  LPAR1 (120308030): lysophosphatidic acid receptor 1 [K04289]
  120311042: lysophosphatidic acid receptor 1 [K04289]
  LPAR2 (120311177): lysophosphatidic acid receptor 2 [K04291]
  GNA12 (120315644): guanine nucleotide-binding protein subunit alpha-12 [K04346]
  GNG12 (120301612): guanine nucleotide-binding protein G(I)/G(S)/G(O) subunit gamma-12 [K04347]
  EGF (120305920): epidermal growth factor [K04357]
  FGF5 (120299886): fibroblast growth factor [K04358]
  FGF18 (120301806): fibroblast growth factor [K04358]
  FGF8 (120302556): fibroblast growth factor [K04358]
  FGF22 (120304288): fibroblast growth factor [K04358]
  FGF10 (120308954): fibroblast growth factor [K04358]
  FGF16 (120310065): fibroblast growth factor [K04358]
  FGF20 (120310703): fibroblast growth factor [K04358]
  FGF9 (120311679): fibroblast growth factor [K04358]
  FGF7 (120315069): fibroblast growth factor [K04358]
  FGF3 (120316167): fibroblast growth factor [K04358]
  FGF4 (120316174): fibroblast growth factor [K04358]
  PDGFA (120315695): platelet-derived growth factor subunit A [K04359]
  EGFR (120305219): epidermal growth factor receptor isoform X1 [K04361; EC 2.7.10.1]
  FGFR1 (120312914): fibroblast growth factor receptor 1 isoform X1 [K04362; EC 2.7.10.1]
  PDGFRA (120316828): platelet-derived growth factor receptor alpha [K04363; EC 2.7.10.1]
  BRAF (120316323): serine\/threonine-protein kinase B-raf isoform X1 [K04365; EC 2.7.11.1]
  RAF1 (120307629): RAF proto-oncogene serine/threonine-protein kinase isoform X1 [K04366; EC 2.7.11.1]
  MOS (120311673): proto-oncogene serine\/threonine-protein kinase mos [K04367; EC 2.7.11.1]
  MAP2K1 (120320137): dual specificity mitogen-activated protein kinase kinase 1 [K04368; EC 2.7.12.2]
  MAP2K2 (120305410): dual specificity mitogen-activated protein kinase kinase 2 [K04369; EC 2.7.12.2]
  MAPK1 (120303124): mitogen-activated protein kinase 1 [K04371; EC 2.7.11.24]
  120304407: mitogen-activated protein kinase 1-like [K04371; EC 2.7.11.24]
  RAC1 (120315742): ras-related C3 botulinum toxin substrate 1 [K04392]
  CDC42 (120318942): cell division control protein 42 [K04393]
  PAK1 (120320166): serine\/threonine-protein kinase PAK 1 [K04409; EC 2.7.11.1]
  120301771: serine\/threonine-protein kinase PAK 2-like [K04410; EC 2.7.11.1]
  PAK2 (120315568): serine\/threonine-protein kinase PAK 2 [K04410; EC 2.7.11.1]
  CRKL (120297947): C-crk adapter molecule crk [K04438]
  120302228: C-crk adapter molecule crk [K04438]
  CRK (120319409): C-crk adapter molecule crk [K04438]
  AKT1 (120312169): RAC-alpha serine/threonine-protein kinase isoform X1 [K04456; EC 2.7.11.1]
  AKT2 (120316371): RAC-beta serine/threonine-protein kinase isoform X1 [K04456; EC 2.7.11.1]
  AKT3 (120318620): RAC-gamma serine/threonine-protein kinase isoform X1 [K04456; EC 2.7.11.1]
  120297613: transforming protein RhoA-like [K04513]
  RHOA (120303980): transforming protein RhoA [K04513]
  ROCK1 (120301395): rho-associated protein kinase 1 isoform X1 [K04514; EC 2.7.11.39]
  120311349: insulin [K04526]
  GNA13 (120300037): guanine nucleotide-binding protein subunit alpha-13 [K04639]
  INSRR (120296657): insulin receptor-related protein isoform X1 [K05086; EC 2.7.10.1]
  PDGFRB (120306869): platelet-derived growth factor receptor beta [K05089; EC 2.7.10.1]
  FGFR2 (120304065): fibroblast growth factor receptor 2 isoform X1 [K05093; EC 2.7.10.1]
  FGFR3 (120309914): fibroblast growth factor receptor 3 isoform X1 [K05094; EC 2.7.10.1]
  FGFR4 (120314075): fibroblast growth factor receptor 4 [K05095; EC 2.7.10.1]
  120312052: platelet derived growth factor C/D [K05450]
  PDGFD (120313888): platelet derived growth factor C/D [K05450]
  PDGFC (120315885): platelet derived growth factor C/D [K05450]
  120304488: BAI1-associated protein 2 [K05627]
  BAIAP2 (120309191): BAI1-associated protein 2 [K05627]
  120305545: actin, clone 302-like [K05692]
  ACTG1 (120309394): actin, cytoplasmic 2 [K05692]
  ACTB (120315823): actin, cytoplasmic 1 [K05692]
  ACTN1 (120299300): alpha-actinin-1 isoform X1 [K05699]
  ACTN4 (120317114): alpha-actinin-4 isoform X1 [K05699]
  VCL (120306423): vinculin isoform X1 [K05700]
  SRC (120311632): proto-oncogene tyrosine-protein kinase Src isoform X1 [K05704; EC 2.7.10.2]
  FN1 (120307303): fibronectin isoform X1 [K05717]
  ITGAL (120302299): integrin alpha-L [K05718]
  ITGB1 (120308266): integrin beta-1 isoform X1 [K05719]
  FGD1 (120318430): FYVE, RhoGEF and PH domain containing 1 [K05720]
  FGD3 (120310288): FYVE, RhoGEF and PH domain containing 3 [K05722]
  PTK2 (120304233): focal adhesion kinase 1 isoform X1 [K05725; EC 2.7.10.2]
  BCAR1 (120312673): breast cancer anti-estrogen resistance 1 [K05726]
  ARHGEF6 (120313163): Rho guanine nucleotide exchange factor 6 [K05729]
  VAV3 (120301858): guanine nucleotide exchange factor VAV [K05730]
  VAV1 (120305436): guanine nucleotide exchange factor VAV [K05730]
  VAV2 (120310203): guanine nucleotide exchange factor VAV [K05730]
  TIAM1 (120319732): T-lymphoma invasion and metastasis-inducing protein 1 [K05731]
  ARHGAP35 (120299806): glucocorticoid receptor DNA-binding factor 1 [K05732]
  PAK3 (120316249): serine\/threonine-protein kinase PAK 3 isoform X1 [K05733; EC 2.7.11.1]
  PAK4 (120316404): serine\/threonine-protein kinase PAK 4 isoform X1 [K05734; EC 2.7.11.1]
  120307664: serine\/threonine-protein kinase PAK 6-like isoform X1 [K05735; EC 2.7.11.1]
  PAK5 (120315296): serine\/threonine-protein kinase PAK 5 isoform X1 [K05736; EC 2.7.11.1]
  GIT1 (120296954): G protein-coupled receptor kinase interactor 1 [K05737]
  DIAPH1 (120300216): protein diaphanous homolog 1 [K05740]
  DIAPH2 (120302141): protein diaphanous homolog 2 isoform X1 [K05741]
  SLC9A1 (120304097): sodium/hydrogen exchanger 1 isoform X1 [K05742]
  LIMK1 (120309224): LOW QUALITY PROTEIN: LIM domain kinase 1 [K05743; EC 2.7.11.1]
  LIMK2 (120297939): LIM domain kinase 2 isoform X1 [K05744; EC 2.7.11.1]
  DIAPH3 (120301972): protein diaphanous homolog 3 isoform X1 [K05745]
  ENAH (120307223): enabled [K05746]
  WASF2 (120304104): wiskott-Aldrich syndrome protein family member 2 [K05748]
  CYFIP1 (120297230): cytoplasmic FMR1 interacting protein [K05749]
  CYFIP2 (120318146): cytoplasmic FMR1 interacting protein [K05749]
  NCKAP1 (120298613): NCK-associated protein 1 [K05750]
  NCKAP1L (120308542): NCK-associated protein 1 [K05750]
  ABI2 (120313172): abl interactor 2 [K05751]
  BRK1 (120303993): chromosome 3 open reading frame 10 [K05752]
  WASF1 (120311549): wiskott-Aldrich syndrome protein family member 1 isoform X1 [K05753]
  ARPC5L (120298866): actin-related protein 2\/3 complex subunit 5-like protein [K05754]
  ARPC5 (120314963): actin-related protein 2\/3 complex subunit 5 [K05754]
  ARPC4 (120313349): actin-related protein 2\/3 complex subunit 4 [K05755]
  ARPC3 (120316728): actin-related protein 2\/3 complex subunit 3 isoform X1 [K05756]
  ARPC1A (120315702): actin-related protein 2\/3 complex subunit 1A [K05757]
  ARPC1B (120315703): actin-related protein 2\/3 complex subunit 1B [K05757]
  ARPC2 (120307914): actin-related protein 2\/3 complex subunit 2 [K05758]
  PFN1 (120299707): profilin-1 [K05759]
  PFN4 (120303982): profilin-4 [K05759]
  PFN3 (120307196): profilin-3 [K05759]
  PFN2 (120314682): profilin-2 [K05759]
  PXN (120303195): paxillin [K05760]
  120311708: radixin isoform X1 [K05762]
  MSN (120318093): moesin [K05763]
  TMSB4X (120306498): thymosin beta-4 [K05764]
  120310620: thymosin beta-12-like [K05764]
  CFL2 (120311827): cofilin-2 isoform X1 [K05765]
  CFL1 (120318517): cofilin-1 [K05765]
  SSH3 (120306956): protein phosphatase Slingshot homolog 3 isoform X1 [K05766; EC 3.1.3.16, 3.1.3.48]
  SSH1 (120316731): protein phosphatase Slingshot homolog 1 isoform X1 [K05766; EC 3.1.3.16, 3.1.3.48]
  120320186: protein phosphatase Slingshot homolog 2-like isoform X1 [K05766; EC 3.1.3.16, 3.1.3.48]
  IQGAP2 (120317417): ras GTPase-activating-like protein IQGAP2 isoform X1 [K05767]
  IQGAP3 (120319602): ras GTPase-activating-like protein IQGAP3 isoform X1 [K05767]
  GSN (120300724): gelsolin isoform X1 [K05768]
  SCIN (120308155): adseverin [K05768]
  ARHGEF4 (120309677): Rho guanine nucleotide exchange factor 4/29 [K05769]
  SPATA13 (120313886): Rho guanine nucleotide exchange factor 4/29 [K05769]
  PPP1CB (120305346): serine/threonine-protein phosphatase PP1-beta catalytic subunit isoform X1 [K06269; EC 3.1.3.16]
  PPP1CA (120306948): serine/threonine-protein phosphatase PP1-alpha catalytic subunit [K06269; EC 3.1.3.16]
  PPP1CC (120316695): serine/threonine-protein phosphatase PP1-gamma catalytic subunit isoform X1 [K06269; EC 3.1.3.16]
  PPP1R12A (120316844): protein phosphatase 1 regulatory subunit 12A [K06270]
  120302296: integrin alpha-M-like [K06461]
  ITGB2 (120300396): integrin beta-2 isoform X1 [K06464]
  ITGA2B (120302614): integrin alpha-IIb isoform X1 [K06476]
  ITGA1 (120313756): integrin alpha-1 [K06480]
  ITGA2 (120313761): integrin alpha-2 [K06481]
  ITGA3 (120303491): integrin alpha-3 [K06482]
  ITGA4 (120298608): integrin alpha-4 [K06483]
  ITGA5 (120308545): integrin alpha-5 [K06484]
  ITGA6 (120316325): integrin alpha-6 isoform X1 [K06485]
  ITGAV (120310958): integrin alpha-V isoform X1 [K06487]
  ITGB3 (120302667): integrin beta-3 [K06493]
  ITGB4 (120301143): integrin beta-4 isoform X1 [K06525]
  ITGA7 (120306220): integrin alpha-7 isoform X1 [K06583]
  ITGA8 (120302747): integrin alpha-8 isoform X1 [K06584]
  ITGA9 (120305284): integrin alpha-9 [K06585]
  ITGA10 (120314886): integrin alpha-10 isoform X1 [K06586]
  ITGA11 (120320142): integrin alpha-11 isoform X1 [K06587]
  ITGB5 (120299200): integrin beta-5 isoform X1 [K06588]
  ITGB6 (120301313): integrin beta-6 isoform X1 [K06589]
  ITGB7 (120302350): integrin beta-7 isoform X1 [K06590]
  ITGB8 (120303155): integrin beta-8 isoform X1 [K06591]
  ARHGEF12 (120318281): Rho guanine nucleotide exchange factor 12 [K07532]
  120304533: GTPase KRas [K07827]
  KRAS (120309804): GTPase KRas isoform X1 [K07827]
  NRAS (120314134): GTPase NRas [K07828]
  RRAS2 (120308479): ras-related protein R-Ras2 [K07830]
  RRAS (120313697): ras-related protein R-Ras isoform X1 [K07830]
  MRAS (120297109): ras-related protein M-Ras isoform X1 [K07831]
  120303014: ras-related C3 botulinum toxin substrate 2 [K07860]
  RAC2 (120312420): ras-related C3 botulinum toxin substrate 2 [K07860]
  RAC3 (120308416): ras-related C3 botulinum toxin substrate 3 [K07861]
  EZR (120314778): ezrin [K08007]
  LPAR5 (120306087): lysophosphatidic acid receptor 5 [K08390]
  ARAF (120306657): serine\/threonine-protein kinase A-Raf isoform X1 [K08845; EC 2.7.11.1]
  CXCL12 (120309933): stromal cell-derived factor 1 [K10031]
  MYL2 (120316716): myosin regulatory light chain 2, ventricular/cardiac muscle isoform [K10351]
  120304436: myosin-10-like isoform X1 [K10352]
  MYH9 (120312403): myosin-9 [K10352]
  MYH10 (120313321): myosin-10 isoform X1 [K10352]
  MYH11 (120319278): myosin-11 isoform X1 [K10352]
  PPP1R12B (120301785): protein phosphatase 1 regulatory subunit 12B [K12329]
  ARHGEF1 (120312003): Rho guanine nucleotide exchange factor 1 [K12330]
  MYL5 (120315407): myosin light chain 5 [K12753]
  MYL7 (120313943): myosin regulatory light chain 2, atrial isoform isoform X1 [K12754]
  MYL9 (120299172): myosin regulatory light polypeptide 9 [K12755]
  MYL10 (120303975): myosin regulatory light chain 10 isoform X1 [K12756]
  MYL12B (120311480): myosin regulatory light chain 12B isoform X1 [K12757]
  MYL11 (120302267): myosin regulatory light chain 2, skeletal muscle isoform [K12758]
  DOCK1 (120308606): dedicator of cytokinesis protein 1 [K13708]
  ARHGEF7 (120300551): Rho guanine nucleotide exchange factor 7 [K13710]
  IQGAP1 (120316409): ras GTPase-activating-like protein IQGAP1 [K16848]
  ACTR2 (120307853): actin-related protein 2 [K17260]
  PDGFB (120304652): platelet-derived growth factor subunit B [K17386]
  ROCK2 (120302849): rho-associated protein kinase 2 isoform X1 [K17388; EC 2.7.11.39]
  PPP1R12C (120304495): protein phosphatase 1 regulatory subunit 12C [K17457]
  FGF1 (120311434): fibroblast growth factor 1 [K18496]
  FGF2 (120297492): fibroblast growth factor 2 [K18497]
  ACTR3 (120301250): actin-related protein 3 [K18584]
  ACTR3B (120310332): actin-related protein 3B isoform X1 [K18584]
  FGF21 (120304516): fibroblast growth factor 21 [K22429]
  FGF19 (120316159): fibroblast growth factor 19 [K22603]
  WASL (120301309): neural Wiskott-Aldrich syndrome protein isoform X1 [K23612]
  RGCC (120314976): regulator of cell cycle RGCC [K26108]
  120301027: CYFIP-related Rac1 interactor [K27976]
  CYRIA (120304391): CYFIP-related Rac1 interactor [K27976]
  CYRIB (120304826): CYFIP-related Rac1 interactor [K27976]
